AGORA2 Mageeibacillus indolicus 0009 5: Glycerophospholipid metabolism
Organism: Mageeibacillus indolicus 0009 5
133 reactions and 11 genes.
Reactions are grouped by the subsystem they have in other AGORA2 strains.

reaction | equation | compartment | EC | gene rule | PMID
ACOAAGPAT140: myristoyl-1-acylglycerol-3-phosphate O-acyltransferase | 1-tetradecanoyl-sn-glycerol 3-phosphate + Tetradecanoyl-CoA (n-C14:0CoA) -> Coenzyme A + 1,2-ditetradecanoyl-sn-glycerol 3-phosphate | cytoplasm | 2.3.1.51 | HMPREF1632_RS00670 | -
DASYN140: CDP-diacylglycerol synthetase (n-C14:0) | CTP + proton + 1,2-ditetradecanoyl-sn-glycerol 3-phosphate -> CDP-1,2-ditetradecanoylglycerol + Diphosphate | cytoplasm | 2.7.7.41 | HMPREF1632_RS07585 | -
PGSA140: Phosphatidylglycerol synthase (n-C14:0) | CDP-1,2-ditetradecanoylglycerol + Glycerol 3-phosphate -> CMP + proton + Phosphatidylglycerophosphate (ditetradecanoyl, n-C14:0) | cytoplasm | 2.7.8.5 | HMPREF1632_RS03095 or HMPREF1632_RS03795 | -
PSSA140: Phosphatidylserine syntase (n-C14:0) | CDP-1,2-ditetradecanoylglycerol + L-serine -> CMP + proton + phosphatidylserine (ditetradecanoyl, n-C14:0) | cytoplasm | 2.7.8.8 | HMPREF1632_RS02515 | -
PSD140: Phosphatidylserine decarboxylase (n-C14:0) | proton + phosphatidylserine (ditetradecanoyl, n-C14:0) -> Carbon dioxide + phosphatidylethanolamine (ditetradecanoyl, n-C14:0) | cytoplasm | 4.1.1.65 | HMPREF1632_RS02510 | -
ACOAAGPATAI15: anteisopentadecanoyl-1-acylglycerol-3-phosphate O-acyltransferase | 1-anteisopentadecanoyl-sn-glycerol 3-phosphate (12-methyl-tetradecanoyl, anteiso-C15) + fa4coa,Anteiso-C15:0 CoA Anteisopentadecanoyl-CoA -> Coenzyme A + proton + 1,2-dianteisopentadecanoyl-sn-glycerol 3-phosphate (12-methyl-tetradecanoyl, anteiso-C15) | cytoplasm | 2.3.1.51 | HMPREF1632_RS00670 | -
DASYNAI15: anteisopentadecanoyl-phosphatidate cytidylyltransferase | CTP + proton + 1,2-dianteisopentadecanoyl-sn-glycerol 3-phosphate (12-methyl-tetradecanoyl, anteiso-C15) -> CDP-1,2-dianteisopentadecanoylglycerol (12-methyl-tetradecanoyl, anteiso-C15) + Diphosphate | cytoplasm | 2.7.7.41 | HMPREF1632_RS07585 | -
PGSAAI15: anteisopentadecanoyl-CDPdiacylglycerolsn-glycerol-3-phosphate 3-phosphatidyltransferase | CDP-1,2-dianteisopentadecanoylglycerol (12-methyl-tetradecanoyl, anteiso-C15) + Glycerol 3-phosphate -> CMP + proton + Phosphatidylglycerophosphate (12-methyl-tetradecanoyl, anteiso-C15) | cytoplasm | 2.7.8.5 | HMPREF1632_RS03795 or HMPREF1632_RS03095 | -
PSSAAI15: anteisopentadecanoyl-CDPdiacylglycerol-serine O-phosphatidyltransferase | CDP-1,2-dianteisopentadecanoylglycerol (12-methyl-tetradecanoyl, anteiso-C15) + L-serine -> CMP + proton + Phosphatidylserine (12-methyl-tetradecanoyl, anteiso-C15) | cytoplasm | 2.7.8.8 | HMPREF1632_RS02515 | -
PSDAI15: anteisopentadecanoyl-phosphatidylserine decarboxylase | proton + Phosphatidylserine (12-methyl-tetradecanoyl, anteiso-C15) -> Carbon dioxide + Phosphatidylethanolamine (12-methyl-tetradecanoyl, anteiso-C15) | cytoplasm | 4.1.1.65 | HMPREF1632_RS02510 | -
ACOAAGPATI14: isotetradecanoyl-1-acylglycerol-3-phosphate O-acyltransferase | 1-isotetradecanoyl-sn-glycerol 3-phosphate (12-methyl-tridecanoyl, iso-C14) + fa1coa,Iso-C14:0 CoA Isotetradecanoyl-CoA -> Coenzyme A + proton + 1,2-diisotetradecanoyl-sn-glycerol 3-phosphate (12-methyl-tridecanoyl, iso-C14) | cytoplasm | 2.3.1.51 | HMPREF1632_RS00670 | -
DASYNI14: isotetradecanoyl-phosphatidate cytidylyltransferase | CTP + proton + 1,2-diisotetradecanoyl-sn-glycerol 3-phosphate (12-methyl-tridecanoyl, iso-C14) -> CDP-1,2-diisotetradecanoylglycerol (12-methyl-tridecanoyl, iso-C14) + Diphosphate | cytoplasm | 2.7.7.41 | HMPREF1632_RS07585 | -
PGSAI14: isotetradecanoyl-CDPdiacylglycerolsn-glycerol-3-phosphate 3-phosphatidyltransferase | CDP-1,2-diisotetradecanoylglycerol (12-methyl-tridecanoyl, iso-C14) + Glycerol 3-phosphate -> CMP + proton + Phosphatidylglycerophosphate (12-methyltridecanoyl, iso-C14) | cytoplasm | 2.7.8.5 | HMPREF1632_RS03795 or HMPREF1632_RS03095 | -
PSSAI14: isotetradecanoyl-CDPdiacylglycerol-serine O-phosphatidyltransferase | CDP-1,2-diisotetradecanoylglycerol (12-methyl-tridecanoyl, iso-C14) + L-serine -> CMP + proton + Phosphatidylserine (12-methyl-tridecanoyl, iso-C14) | cytoplasm | 2.7.8.8 | HMPREF1632_RS02515 | -
PSDI14: isotetradecanoyl-phosphatidylserine decarboxylase | proton + Phosphatidylserine (12-methyl-tridecanoyl, iso-C14) -> Carbon dioxide + Phosphatidylethanolamine (12-methyl-tridecanoyl, iso-C14) | cytoplasm | 4.1.1.65 | HMPREF1632_RS02510 | -
ACOAAGPATI15: isopentadecanoyl-1-acylglycerol-3-phosphate O-acyltransferase | 1-isopentadecanoyl-sn-glycerol 3-phosphate (13-methyl-tetradecanoyl, iso-C15) + fa3coa,Iso-C15:0 CoA Isopentadecanoyl-CoA -> Coenzyme A + proton + 1,2-diisopentadecanoyl-sn-glycerol 3-phosphate (13-methyl-tetradecanoyl, iso-C15) | cytoplasm | 2.3.1.51 | HMPREF1632_RS00670 | -
DASYNI15: isopentadecanoyl-phosphatidate cytidylyltransferase | CTP + proton + 1,2-diisopentadecanoyl-sn-glycerol 3-phosphate (13-methyl-tetradecanoyl, iso-C15) -> CDP-1,2-diisopentadecanoylglycerol (13-methyl-tetradecanoyl, iso-C15) + Diphosphate | cytoplasm | 2.7.7.41 | HMPREF1632_RS07585 | -
PGSAI15: isopentadecanoyl-CDPdiacylglycerolsn-glycerol-3-phosphate 3-phosphatidyltransferase | CDP-1,2-diisopentadecanoylglycerol (13-methyl-tetradecanoyl, iso-C15) + Glycerol 3-phosphate -> CMP + proton + Phosphatidylglycerophosphate (13-methyltetradecanoyl, iso-C15) | cytoplasm | 2.7.8.5 | HMPREF1632_RS03795 or HMPREF1632_RS03095 | -
PSSAI15: isopentadecanoyl-CDPdiacylglycerol-serine O-phosphatidyltransferase | CDP-1,2-diisopentadecanoylglycerol (13-methyl-tetradecanoyl, iso-C15) + L-serine -> CMP + proton + Phosphatidylserine (13-methyl-tetradecanoyl, iso-C15) | cytoplasm | 2.7.8.8 | HMPREF1632_RS02515 | -
PSDI15: isopentadecanoyl-phosphatidylserine decarboxylase | proton + Phosphatidylserine (13-methyl-tetradecanoyl, iso-C15) -> Carbon dioxide + Phosphatidylethanolamine (13-methyl-tetradecanoyl, iso-C15) | cytoplasm | 4.1.1.65 | HMPREF1632_RS02510 | -
ACOAAGPATI16: isohexadecanoyl-1-acylglycerol-3-phosphate O-acyltransferase | 1-isohexadecanoyl-sn-glycerol 3-phosphate (14-methyl-pentadecanoyl, iso-C16) + fa6coa,Iso-C16:0 CoA Isohexadecanoyl-CoA -> Coenzyme A + proton + 1,2-diisohexadecanoyl-sn-glycerol 3-phosphate (14-methyl-pentadecanoyl, iso-C16) | cytoplasm | 2.3.1.51 | HMPREF1632_RS00670 | -
DASYNI16: isohexadecanoyl-phosphatidate cytidylyltransferase | CTP + proton + 1,2-diisohexadecanoyl-sn-glycerol 3-phosphate (14-methyl-pentadecanoyl, iso-C16) -> CDP-1,2-diisohexadecanoylglycerol (14-methyl-pentadecanoyl, iso-C16) + Diphosphate | cytoplasm | 2.7.7.41 | HMPREF1632_RS07585 | -
PGSAI16: isohexadecanoyl-CDPdiacylglycerolsn-glycerol-3-phosphate 3-phosphatidyltransferase | CDP-1,2-diisohexadecanoylglycerol (14-methyl-pentadecanoyl, iso-C16) + Glycerol 3-phosphate -> CMP + proton + Phosphatidylglycerophosphate (14-methylpentadecanoyl, iso-C16) | cytoplasm | 2.7.8.5 | HMPREF1632_RS03095 or HMPREF1632_RS03795 | -
PSSAI16: isohexadecanoyl-CDPdiacylglycerol-serine O-phosphatidyltransferase | CDP-1,2-diisohexadecanoylglycerol (14-methyl-pentadecanoyl, iso-C16) + L-serine -> CMP + proton + Phosphatidylserine (14-methyl-pentadecanoyl, iso-C16) | cytoplasm | 2.7.8.8 | HMPREF1632_RS02515 | -
PSDI16: isohexadecanoyl-phosphatidylserine decarboxylase | proton + Phosphatidylserine (14-methyl-pentadecanoyl, iso-C16) -> Carbon dioxide + Phosphatidylethanolamine (14-methyl-pentadecanoyl, iso-C16) | cytoplasm | 4.1.1.65 | HMPREF1632_RS02510 | -
AGPAT140: 1-tetradecanoyl-sn-glycerol 3-phosphate O-acyltransferase (n-C14:0) | 1-tetradecanoyl-sn-glycerol 3-phosphate + Myristoyl-ACP (n-C14:0ACP) -> acyl carrier protein + 1,2-ditetradecanoyl-sn-glycerol 3-phosphate | cytoplasm | 2.3.1.51 | HMPREF1632_RS00670 | -
2MBCOATA: 2-methylbutanoyl-CoA[acyl-carrier-protein] transferase | 2-methylbutanoyl-CoA(4-) + acyl carrier protein <-> 2-methylbutanoyl-ACP,2-methylbutyryl-ACP + Coenzyme A | cytoplasm | 2.3.1.180 | - | -
AIHPDCOATA: 14-methyl-hexa-decanoyl-ACP[acyl-carrier-protein] transferase | 14-methyl-hexa-decanoyl-ACP + Coenzyme A <-> acyl carrier protein + fa12coa,Anteiso-C17:0 CoA Anteisoheptadecanoyl-CoA | cytoplasm | 2.3.1.180 | - | -
IHPDCOATA: 15-methyl-hexa-decanoyl-ACP[acyl-carrier-protein] transferase | 15-methyl-hexa-decanoyl-ACP + Coenzyme A <-> acyl carrier protein + fa11coa, Iso-C17:0 CoA Isoheptadecanoyl-CoA | cytoplasm | 2.3.1.180 | - | -
IVCOATA: 3-methylbutanoyl-CoA[acyl-carrier-protein] transferase | acyl carrier protein + Isovaleryl-CoA <-> 3-methylbutanoyl-ACP,isovaleryl-ACP + Coenzyme A | cytoplasm | 2.3.1.180 | - | -
STCOATA: stearyl-ACP[acyl-carrier-protein] transferase | Coenzyme A + Octadecanoyl-ACP (n-C18:0ACP) <-> acyl carrier protein + Stearoyl-CoA (n-C18:0CoA) | cytoplasm | 2.3.1.180 | - | -
ACOAAGPAT180: stearoyl-1-acylglycerol-3-phosphate O-acyltransferase | 1-octadecanoyl-sn-glycerol 3-phosphate + Stearoyl-CoA (n-C18:0CoA) -> Coenzyme A + 1,2-dioctadecanoyl-sn-glycerol 3-phosphate | cytoplasm | 2.3.1.51 | HMPREF1632_RS00670 | -
DASYN180: CDP-diacylglycerol synthetase (n-C18:0) | CTP + proton + 1,2-dioctadecanoyl-sn-glycerol 3-phosphate -> CDP-1,2-dioctadecanoylglycerol + Diphosphate | cytoplasm | 2.7.7.41 | HMPREF1632_RS07585 | -
PGSA180: Phosphatidylglycerol synthase (n-C18:0) | CDP-1,2-dioctadecanoylglycerol + Glycerol 3-phosphate -> CMP + proton + Phosphatidylglycerophosphate (dioctadecanoyl, n-C18:0) | cytoplasm | 2.7.8.5 | HMPREF1632_RS03795 or HMPREF1632_RS03095 | -
PGPP180: phosphatidylglycerol phosphate phosphatase (n-C18:0) | Water + Phosphatidylglycerophosphate (dioctadecanoyl, n-C18:0) -> Phosphatidylglycerol (dioctadecanoyl, n-C18:0) + hydrogenphosphate | cytoplasm | 3.1.3.27 | - | -
CLPNS180: stearoyl-cardiolipin synthase | 2 Phosphatidylglycerol (dioctadecanoyl, n-C18:0) <-> cardiolipin (tetraoctadecanoyl, n-C18:0) + Glycerol | cytoplasm | 2.7.8.- | - | -
CLPNSAI17: anteisoheptadecanoyl-cardiolipin synthase | 2 Phosphatidylglycerol (14-methyl-hexadecanoyl, anteiso-C17) <-> cardiolipin (14-methyl-hexadecanoyl, anteiso-C17) + Glycerol | cytoplasm | 2.7.8.- | - | -
CLPNSI17: isoheptadecanoyl-cardiolipin synthase | 2 Phosphatidylglycerol (15-methyl-hexadecanoyl, iso-C17) <-> cardiolipin (15-methyl-hexadecanoyl, iso-C17) + Glycerol | cytoplasm | 2.7.8.- | - | -
GLYK: Glycerol Kinase | ATP + Glycerol -> ADP + Glycerol 3-phosphate + proton | cytoplasm | 2.7.1.30 | HMPREF1632_RS03270 | -
G3PAT120: glycerol-3-phosphate acyltransferase (C12:0) | Dodecanoyl-ACP (n-C12:0ACP) + Glycerol 3-phosphate -> 1-acyl-sn-glycerol 3-phosphate(2-) + acyl carrier protein | cytoplasm | 2.3.1.15 | HMPREF1632_RS03085 | -
AGPAT120: 1-tetradecanoyl-sn-glycerol 3-phosphate O-acyltransferase (n-C12:0) | 1-acyl-sn-glycerol 3-phosphate(2-) + Dodecanoyl-ACP (n-C12:0ACP) -> acyl carrier protein + 1,2-didodecanoyl-sn-glycerol 3-phosphate | cytoplasm | 2.3.1.51 | HMPREF1632_RS00670 | -
DASYN120: CDP-diacylglycerol synthetase (n-C12:0) | CTP + proton + 1,2-didodecanoyl-sn-glycerol 3-phosphate -> CDP-1,2-didodecanoylglycerol + Diphosphate | cytoplasm | 2.7.7.41 | HMPREF1632_RS07585 | -
PGSA120: Phosphatidylglycerol synthase (n-C12:0) | CDP-1,2-didodecanoylglycerol + Glycerol 3-phosphate -> CMP + proton + Phosphatidylglycerophosphate (didodecanoyl, n-C12:0) | cytoplasm | 2.7.8.5 | HMPREF1632_RS03095 or HMPREF1632_RS03795 | -
PSSA120: Phosphatidylserine syntase (n-C12:0) | CDP-1,2-didodecanoylglycerol + L-serine -> CMP + proton + phosphatidylserine (didodecanoyl, n-C12:0) | cytoplasm | 2.7.8.8 | HMPREF1632_RS02515 | -
PSD120: Phosphatidylserine decarboxylase (n-C12:0) | proton + phosphatidylserine (didodecanoyl, n-C12:0) -> Carbon dioxide + phosphatidylethanolamine (didodecanoyl, n-C12:0) | cytoplasm | 4.1.1.65 | HMPREF1632_RS02510 | -
LPLIPAL1A120: Lysophospholipase L1 (2-acylglycerophosphotidate, n-C12:0) | 1-acyl-sn-glycerol 3-phosphate(2-) + Water -> laurate + Glycerol 3-phosphate + proton | cytoplasm | 3.1.1.5 | HMPREF1632_RS05695 or HMPREF1632_RS05980 | -
G3PAT141: glycerol-3-phosphate acyltransferase (C14:1) | Glycerol 3-phosphate + cis-tetradec-7-enoyl-[acyl-carrier protein] (n-C14:1) -> 1-tetradec-7-enoyl-sn-glycerol 3-phosphate + acyl carrier protein | cytoplasm | 2.3.1.15 | HMPREF1632_RS03085 | -
AGPAT141: 1-tetradec-7-enoyl-sn-glycerol 3-phosphate O-acyltransferase (n-C14:1) | 1-tetradec-7-enoyl-sn-glycerol 3-phosphate + cis-tetradec-7-enoyl-[acyl-carrier protein] (n-C14:1) -> acyl carrier protein + 1,2-ditetradec-7-enoyl-sn-glycerol 3-phosphate | cytoplasm | 2.3.1.51 | HMPREF1632_RS00670 | -
DASYN141: CDP-diacylglycerol synthetase (n-C14:1) | CTP + proton + 1,2-ditetradec-7-enoyl-sn-glycerol 3-phosphate -> CDP-1,2-ditetradec-7-enoylglycerol + Diphosphate | cytoplasm | 2.7.7.41 | HMPREF1632_RS07585 | -
PGSA141: Phosphatidylglycerol synthase (n-C14:1) | CDP-1,2-ditetradec-7-enoylglycerol + Glycerol 3-phosphate -> CMP + proton + Phosphatidylglycerophosphate (ditetradec-7-enoyl, n-C14:1) | cytoplasm | 2.7.8.5 | HMPREF1632_RS03795 or HMPREF1632_RS03095 | -
PSSA141: Phosphatidylserine syntase (n-C14:1) | CDP-1,2-ditetradec-7-enoylglycerol + L-serine -> CMP + proton + phosphatidylserine (ditetradec-7-enoyl, n-C14:1) | cytoplasm | 2.7.8.8 | HMPREF1632_RS02515 | -
PSD141: Phosphatidylserine decarboxylase (n-C14:1) | proton + phosphatidylserine (ditetradec-7-enoyl, n-C14:1) -> Carbon dioxide + phosphatidylethanolamine (ditetradec-7-enoyl, n-C14:1) | cytoplasm | 4.1.1.65 | HMPREF1632_RS02510 | -
LPLIPAL1A141: Lysophospholipase L1 (2-acylglycerophosphotidate, n-C14:1) | 1-tetradec-7-enoyl-sn-glycerol 3-phosphate + Water -> Glycerol 3-phosphate + proton + tetradecenoate (n-C14:1) | cytoplasm | 3.1.1.5 | HMPREF1632_RS05695 or HMPREF1632_RS05980 | -
G3PAT160: glycerol-3-phosphate acyltransferase (C16:0) | Glycerol 3-phosphate + Palmitoyl-ACP (n-C16:0ACP) -> 1-hexadecanoyl-sn-glycerol 3-phosphate + acyl carrier protein | cytoplasm | 2.3.1.15 | HMPREF1632_RS03085 | -
ACOAAGPAT160: palmitoyl-1-acylglycerol-3-phosphate O-acyltransferase | 1-hexadecanoyl-sn-glycerol 3-phosphate + Palmitoyl-CoA (n-C16:0CoA) -> Coenzyme A + 1,2-dihexadecanoyl-sn-glycerol 3-phosphate | cytoplasm | 2.3.1.51 | HMPREF1632_RS00670 | -
DASYN160: CDP-diacylglycerol synthetase (n-C16:0) | CTP + proton + 1,2-dihexadecanoyl-sn-glycerol 3-phosphate -> CDP-1,2-dihexadecanoylglycerol + Diphosphate | cytoplasm | 2.7.7.41 | HMPREF1632_RS07585 | -
PGSA160: Phosphatidylglycerol synthase (n-C16:0) | CDP-1,2-dihexadecanoylglycerol + Glycerol 3-phosphate -> CMP + proton + Phosphatidylglycerophosphate (dihexadecanoyl, n-C16:0) | cytoplasm | 2.7.8.5 | HMPREF1632_RS03095 or HMPREF1632_RS03795 | -
PSSA160: Phosphatidylserine syntase (n-C16:0) | CDP-1,2-dihexadecanoylglycerol + L-serine -> CMP + proton + phosphatidylserine (dihexadecanoyl, n-C16:0) | cytoplasm | 2.7.8.8 | HMPREF1632_RS02515 | -
PSD160: Phosphatidylserine decarboxylase (n-C16:0) | proton + phosphatidylserine (dihexadecanoyl, n-C16:0) -> Carbon dioxide + phosphatidylethanolamine (dihexadecanoyl, n-C16:0) | cytoplasm | 4.1.1.65 | HMPREF1632_RS02510 | -
AGPAT160: 1-hexadecanoyl-sn-glycerol 3-phosphate O-acyltransferase (n-C16:0) | 1-hexadecanoyl-sn-glycerol 3-phosphate + Palmitoyl-ACP (n-C16:0ACP) -> acyl carrier protein + 1,2-dihexadecanoyl-sn-glycerol 3-phosphate | cytoplasm | 2.3.1.51 | HMPREF1632_RS00670 | -
LPLIPAL1A160: Lysophospholipase L1 (2-acylglycerophosphotidate, n-C16:0) | 1-hexadecanoyl-sn-glycerol 3-phosphate + Water -> Glycerol 3-phosphate + proton + Hexadecanoate (n-C16:0) | cytoplasm | 3.1.1.5 | HMPREF1632_RS05695 or HMPREF1632_RS05980 | -
G3PAT180: glycerol-3-phosphate acyltransferase (C18:0) | Glycerol 3-phosphate + Octadecanoyl-ACP (n-C18:0ACP) -> 1-octadecanoyl-sn-glycerol 3-phosphate + acyl carrier protein | cytoplasm | 2.3.1.15 | - | -
AGPAT180: 1-octadecanoyl-sn-glycerol 3-phosphate O-acyltransferase (n-C18:0) | 1-octadecanoyl-sn-glycerol 3-phosphate + Octadecanoyl-ACP (n-C18:0ACP) -> acyl carrier protein + 1,2-dioctadecanoyl-sn-glycerol 3-phosphate | cytoplasm | 2.3.1.51 | HMPREF1632_RS00670 | -
LPLIPAL1A180: Lysophospholipase L1 (2-acylglycerophosphotidate, n-C18:0) | 1-octadecanoyl-sn-glycerol 3-phosphate + Water -> Glycerol 3-phosphate + proton + octadecanoate (n-C18:0) | cytoplasm | 3.1.1.5 | HMPREF1632_RS05695 or HMPREF1632_RS05980 | -
G3PATAI17: anteisoheptadecanoyl-glycerol-3-phosphate O-acyltransferase | fa12coa,Anteiso-C17:0 CoA Anteisoheptadecanoyl-CoA + Glycerol 3-phosphate -> 1-anteisoheptadecanoyl-sn-glycerol 3-phosphate (14-methyl-hexadecanoyl, anteiso-C17) + Coenzyme A | cytoplasm | 2.3.1.15 | - | -
ACOAAGPATAI17: anteisoheptadecanoyl-1-acylglycerol-3-phosphate O-acyltransferase | 1-anteisoheptadecanoyl-sn-glycerol 3-phosphate (14-methyl-hexadecanoyl, anteiso-C17) + fa12coa,Anteiso-C17:0 CoA Anteisoheptadecanoyl-CoA -> Coenzyme A + 1,2-dianteisoheptadecanoyl-sn-glycerol 3-phosphate (14-methyl-hexadecanoyl, anteiso-C17) | cytoplasm | 2.3.1.51 | HMPREF1632_RS00670 | -
DASYNAI17: anteisoheptadecanoyl-phosphatidate cytidylyltransferase | CTP + proton + 1,2-dianteisoheptadecanoyl-sn-glycerol 3-phosphate (14-methyl-hexadecanoyl, anteiso-C17) -> CDP-1,2-dianteisoheptadecanoylglycerol (14-methyl-hexadecanoyl, anteiso-C17) + Diphosphate | cytoplasm | 2.7.7.41 | HMPREF1632_RS07585 | -
PGSAAI17: anteisoheptadecanoyl-CDPdiacylglycerolsn-glycerol-3-phosphate 3-phosphatidyltransferase | CDP-1,2-dianteisoheptadecanoylglycerol (14-methyl-hexadecanoyl, anteiso-C17) + Glycerol 3-phosphate -> CMP + proton + Phosphatidylglycerophosphate (14-methyl-hexadecanoyl, anteiso-C17) | cytoplasm | 2.7.8.5 | HMPREF1632_RS03795 or HMPREF1632_RS03095 | -
PGPPAI17: anteisoheptadecanoyl-Phosphatidylglycerophosphate phosphohydrolase | Water + Phosphatidylglycerophosphate (14-methyl-hexadecanoyl, anteiso-C17) -> Phosphatidylglycerol (14-methyl-hexadecanoyl, anteiso-C17) + hydrogenphosphate | cytoplasm | 3.1.3.27 | - | -
PSSAAI17: anteisoheptadecanoyl-CDPdiacylglycerol-serine O-phosphatidyltransferase | CDP-1,2-dianteisoheptadecanoylglycerol (14-methyl-hexadecanoyl, anteiso-C17) + L-serine -> CMP + proton + Phosphatidylserine (14-methyl-hexadecanoyl, anteiso-C17) | cytoplasm | 2.7.8.8 | HMPREF1632_RS02515 | -
PSDAI17: anteisoheptadecanoyl-phosphatidylserine decarboxylase | proton + Phosphatidylserine (14-methyl-hexadecanoyl, anteiso-C17) -> Carbon dioxide + Phosphatidylethanolamine (14-methyl-hexadecanoyl, anteiso-C17) | cytoplasm | 4.1.1.65 | HMPREF1632_RS02510 | -
G3PATI17: isoheptadecanoyl-glycerol-3-phosphate O-acyltransferase | Glycerol 3-phosphate + fa11coa, Iso-C17:0 CoA Isoheptadecanoyl-CoA -> 1-isoheptadecanoyl-sn-glycerol 3-phosphate (15-methyl-hexadecanoyl, iso-C17) + Coenzyme A | cytoplasm | 2.3.1.15 | - | -
ACOAAGPATI17: isoheptadecanoyl-1-acylglycerol-3-phosphate O-acyltransferase | 1-isoheptadecanoyl-sn-glycerol 3-phosphate (15-methyl-hexadecanoyl, iso-C17) + fa11coa, Iso-C17:0 CoA Isoheptadecanoyl-CoA -> Coenzyme A + 1,2-diisoheptadecanoyl-sn-glycerol 3-phosphate (15-methyl-hexadecanoyl, iso-C17) | cytoplasm | 2.3.1.51 | HMPREF1632_RS00670 | -
DASYNI17: isoheptadecanoyl-phosphatidate cytidylyltransferase | CTP + proton + 1,2-diisoheptadecanoyl-sn-glycerol 3-phosphate (15-methyl-hexadecanoyl, iso-C17) -> CDP-1,2-diisoheptadecanoylglycerol (15-methyl-hexadecanoyl, iso-C17) + Diphosphate | cytoplasm | 2.7.7.41 | HMPREF1632_RS07585 | -
PGSAI17: isoheptadecanoyl-CDPdiacylglycerolsn-glycerol-3-phosphate 3-phosphatidyltransferase | CDP-1,2-diisoheptadecanoylglycerol (15-methyl-hexadecanoyl, iso-C17) + Glycerol 3-phosphate -> CMP + proton + Phosphatidylglycerophosphate (15-methyl-hexadecanoyl, iso-C17) | cytoplasm | 2.7.8.5 | HMPREF1632_RS03795 or HMPREF1632_RS03095 | -
PGPPI17: isoheptadecanoyl-Phosphatidylglycerophosphate phosphohydrolase | Water + Phosphatidylglycerophosphate (15-methyl-hexadecanoyl, iso-C17) -> Phosphatidylglycerol (15-methyl-hexadecanoyl, iso-C17) + hydrogenphosphate | cytoplasm | 3.1.3.27 | - | -
PSSAI17: isoheptadecanoyl-CDPdiacylglycerol-serine O-phosphatidyltransferase | CDP-1,2-diisoheptadecanoylglycerol (15-methyl-hexadecanoyl, iso-C17) + L-serine -> CMP + proton + Phosphatidylserine (15-methyl-hexadecanoyl, iso-C17) | cytoplasm | 2.7.8.8 | HMPREF1632_RS02515 | -
PSDI17: isoheptadecanoyl-phosphatidylserine decarboxylase | proton + Phosphatidylserine (15-methyl-hexadecanoyl, iso-C17) -> Carbon dioxide + Phosphatidylethanolamine (15-methyl-hexadecanoyl, iso-C17) | cytoplasm | 4.1.1.65 | HMPREF1632_RS02510 | -
G3PCT: glycerol-3-phosphate cytidylyltransferase | CTP + Glycerol 3-phosphate + proton -> CDPglycerol + Diphosphate | cytoplasm | 2.7.7.39 | - | -
PGSA161: Phosphatidylglycerol synthase (n-C16:1) | CDP-1,2-dihexadec-9-enoylglycerol + Glycerol 3-phosphate -> CMP + proton + Phosphatidylglycerophosphate (dihexadec-9-enoyl, n-C16:1) | cytoplasm | 2.7.8.5 | HMPREF1632_RS03795 or HMPREF1632_RS03095 | -
PGSA181: Phosphatidylglycerol synthase (n-C18:1) | CDP-1,2-dioctadec-11-enoylglycerol + Glycerol 3-phosphate -> CMP + proton + Phosphatidylglycerophosphate (dioctadec-11-enoyl, n-C18:1) | cytoplasm | 2.7.8.5 | HMPREF1632_RS03095 or HMPREF1632_RS03795 | -
PSSA180: Phosphatidylserine syntase (n-C18:0) | CDP-1,2-dioctadecanoylglycerol + L-serine -> CMP + proton + phosphatidylserine (dioctadecanoyl, n-C18:0) | cytoplasm | 2.7.8.8 | HMPREF1632_RS02515 | -
PSD180: Phosphatidylserine decarboxylase (n-C18:0) | proton + phosphatidylserine (dioctadecanoyl, n-C18:0) -> Carbon dioxide + phosphatidylethanolamine (dioctadecanoyl, n-C18:0) | cytoplasm | 4.1.1.65 | HMPREF1632_RS02510 | -
AGPAT161: 1-hexadec-7-enoyl-sn-glycerol 3-phosphate O-acyltransferase (n-C16:1) | 1-hexadec-9-enoyl-sn-glycerol 3-phosphate + cis-hexadec-9-enoyl-[acyl-carrier protein] (n-C16:1) -> acyl carrier protein + 1,2-dihexadec-9-enoyl-sn-glycerol 3-phosphate | cytoplasm | 2.3.1.51 | HMPREF1632_RS00670 | -
DASYN161: CDP-diacylglycerol synthetase (n-C16:1) | CTP + proton + 1,2-dihexadec-9-enoyl-sn-glycerol 3-phosphate -> CDP-1,2-dihexadec-9-enoylglycerol + Diphosphate | cytoplasm | 2.7.7.41 | HMPREF1632_RS07585 | -
PSSA161: Phosphatidylserine syntase (n-C16:1) | CDP-1,2-dihexadec-9-enoylglycerol + L-serine -> CMP + proton + phosphatidylserine (dihexadec-9-enoyl, n-C16:1) | cytoplasm | 2.7.8.8 | HMPREF1632_RS02515 | -
PSD161: Phosphatidylserine decarboxylase (n-C16:1) | proton + phosphatidylserine (dihexadec-9-enoyl, n-C16:1) -> Carbon dioxide + phosphatidylethanolamine (dihexadec-9enoyl, n-C16:1) | cytoplasm | 4.1.1.65 | HMPREF1632_RS02510 | -
AGPAT181: 1-octadec-7-enoyl-sn-glycerol 3-phosphate O-acyltransferase (n-C18:1) | 1-octadec-11-enoyl-sn-glycerol 3-phosphate + cis-octadec-11-enoyl-[acyl-carrier protein] (n-C18:1) -> acyl carrier protein + 1,2-dioctadec-11-enoyl-sn-glycerol 3-phosphate | cytoplasm | 2.3.1.51 | HMPREF1632_RS00670 | -
DASYN181: CDP-diacylglycerol synthetase (n-C18:1) | CTP + proton + 1,2-dioctadec-11-enoyl-sn-glycerol 3-phosphate -> CDP-1,2-dioctadec-11-enoylglycerol + Diphosphate | cytoplasm | 2.7.7.41 | HMPREF1632_RS07585 | -
PSSA181: Phosphatidylserine syntase (n-C18:1) | CDP-1,2-dioctadec-11-enoylglycerol + L-serine -> CMP + proton + phosphatidylserine (dioctadec-11-enoyl, n-C18:1) | cytoplasm | 2.7.8.8 | HMPREF1632_RS02515 | -
PSD181: Phosphatidylserine decarboxylase (n-C18:1) | proton + phosphatidylserine (dioctadec-11-enoyl, n-C18:1) -> Carbon dioxide + phosphatidylethanolamine (dioctadec-11-enoyl, n-C18:1) | cytoplasm | 4.1.1.65 | HMPREF1632_RS02510 | -
GPDDA1: Glycerophosphodiester Phosphodiesterase (Glycerophosphocholine) | sn-Glycero-3-phosphocholine + Water -> Choline + Glycerol 3-phosphate + proton | cytoplasm | 3.1.4.2, 3.1.4.46 | HMPREF1632_RS01140 | -
GPDDA3: Glycerophosphodiester phosphodiesterase (Glycerophosphoserine) | Glycerophosphoserine + Water -> Glycerol 3-phosphate + proton + L-serine | cytoplasm | 3.1.4.46 | HMPREF1632_RS01140 | -
LPLIPAL1A140: Lysophospholipase L1 (2-acylglycerophosphotidate, n-C14:0) | 1-tetradecanoyl-sn-glycerol 3-phosphate + Water -> Glycerol 3-phosphate + proton + tetradecanoate (n-C14:0) | cytoplasm | 3.1.1.5 | HMPREF1632_RS05695 or HMPREF1632_RS05980 | -
LPLIPAL1A161: Lysophospholipase L1 (2-acylglycerophosphotidate, n-C16:1) | 1-hexadec-9-enoyl-sn-glycerol 3-phosphate + Water -> Glycerol 3-phosphate + proton + Hexadecenoate (n-C16:1) | cytoplasm | 3.1.1.5 | HMPREF1632_RS05695 or HMPREF1632_RS05980 | -
LPLIPAL1A181: Lysophospholipase L1 (2-acylglycerophosphotidate, n-C18:1) | 1-octadec-11-enoyl-sn-glycerol 3-phosphate + Water -> Glycerol 3-phosphate + proton + octadecenoate (n-C18:1) | cytoplasm | 3.1.1.5 | HMPREF1632_RS05695 or HMPREF1632_RS05980 | -
LPLIPAL1E120: Lysophospholipase L1 (2-acylglycerophosphoethanolamine, n-C12:0) | 1-Acyl-sn-glycero-3-phosphoethanolamine (n-C12:0) + Water -> laurate + sn-Glycero-3-phosphoethanolamine + proton | cytoplasm | 3.1.1.5 | HMPREF1632_RS05695 or HMPREF1632_RS05980 | -
GPDDA2: Glycerophosphodiester phosphodiesterase (Glycerophosphoethanolamine) | sn-Glycero-3-phosphoethanolamine + Water -> Ethanolamine + Glycerol 3-phosphate + proton | cytoplasm | 3.1.4.46 | HMPREF1632_RS01140 | -
LPLIPAL1E140: Lysophospholipase L1 (2-acylglycerophosphoethanolamine, n-C14:0) | 1-Acyl-sn-glycero-3-phosphoethanolamine (n-C14:0) + Water -> sn-Glycero-3-phosphoethanolamine + proton + tetradecanoate (n-C14:0) | cytoplasm | 3.1.1.5 | HMPREF1632_RS05695 or HMPREF1632_RS05980 | -
LPLIPAL1E141: Lysophospholipase L1 (2-acylglycerophosphoethanolamine, n-C14:1) | 1-Acyl-sn-glycero-3-phosphoethanolamine (n-C14:1) + Water -> sn-Glycero-3-phosphoethanolamine + proton + tetradecenoate (n-C14:1) | cytoplasm | 3.1.1.5 | HMPREF1632_RS05695 or HMPREF1632_RS05980 | -
LPLIPAL1E160: Lysophospholipase L1 (2-acylglycerophosphoethanolamine, n-C16:0) | 1-Acyl-sn-glycero-3-phosphoethanolamine (n-C16:0) + Water -> sn-Glycero-3-phosphoethanolamine + proton + Hexadecanoate (n-C16:0) | cytoplasm | 3.1.1.5 | HMPREF1632_RS05695 or HMPREF1632_RS05980 | -
LPLIPAL1E161: Lysophospholipase L1 (2-acylglycerophosphoethanolamine, n-C16:1) | 1-Acyl-sn-glycero-3-phosphoethanolamine (n-C16:1) + Water -> sn-Glycero-3-phosphoethanolamine + proton + Hexadecenoate (n-C16:1) | cytoplasm | 3.1.1.5 | HMPREF1632_RS05695 or HMPREF1632_RS05980 | -
LPLIPAL1E180: Lysophospholipase L1 (2-acylglycerophosphoethanolamine, n-C18:0) | 1-Acyl-sn-glycero-3-phosphoethanolamine (n-C18:0) + Water -> sn-Glycero-3-phosphoethanolamine + proton + octadecanoate (n-C18:0) | cytoplasm | 3.1.1.5 | HMPREF1632_RS05695 or HMPREF1632_RS05980 | -
LPLIPAL1E181: Lysophospholipase L1 (2-acylglycerophosphoethanolamine, n-C18:1) | 1-Acyl-sn-glycero-3-phosphoethanolamine (n-C18:1) + Water -> sn-Glycero-3-phosphoethanolamine + proton + octadecenoate (n-C18:1) | cytoplasm | 3.1.1.5 | HMPREF1632_RS05695 or HMPREF1632_RS05980 | -
LPLIPAL1G120: Lysophospholipase L1 (2-acylglycerophosphoglycerol, n-C12:0) | 1-Acyl-sn-glycero-3-phosphoglycerol (n-C12:0) + Water -> laurate + Glycerophosphoglycerol + proton | cytoplasm | 3.1.1.5 | HMPREF1632_RS05695 or HMPREF1632_RS05980 | -
GPDDA4: Glycerophosphodiester phosphodiesterase (Glycerophosphoglycerol) | Glycerophosphoglycerol + Water -> Glycerol 3-phosphate + Glycerol + proton | cytoplasm | 3.1.4.46 | HMPREF1632_RS01140 | -
LPLIPAL1G140: Lysophospholipase L1 (2-acylglycerophosphoglycerol, n-C14:0) | 1-Acyl-sn-glycero-3-phosphoglycerol (n-C14:0) + Water -> Glycerophosphoglycerol + proton + tetradecanoate (n-C14:0) | cytoplasm | 3.1.1.5 | HMPREF1632_RS05695 or HMPREF1632_RS05980 | -
LPLIPAL1G141: Lysophospholipase L1 (2-acylglycerophosphoglycerol, n-C14:1) | 1-Acyl-sn-glycero-3-phosphoglycerol (n-C14:1) + Water -> Glycerophosphoglycerol + proton + tetradecenoate (n-C14:1) | cytoplasm | 3.1.1.5 | HMPREF1632_RS05695 or HMPREF1632_RS05980 | -
LPLIPAL1G160: Lysophospholipase L1 (2-acylglycerophosphoglycerol, n-C16:0) | 1-Acyl-sn-glycero-3-phosphoglycerol (n-C16:0) + Water -> Glycerophosphoglycerol + proton + Hexadecanoate (n-C16:0) | cytoplasm | 3.1.1.5 | HMPREF1632_RS05695 or HMPREF1632_RS05980 | -
LPLIPAL1G161: Lysophospholipase L1 (2-acylglycerophosphoglycerol, n-C16:1) | 1-Acyl-sn-glycero-3-phosphoglycerol (n-C16:1) + Water -> Glycerophosphoglycerol + proton + Hexadecenoate (n-C16:1) | cytoplasm | 3.1.1.5 | HMPREF1632_RS05695 or HMPREF1632_RS05980 | -
LPLIPAL1G180: Lysophospholipase L1 (2-acylglycerophosphoglycerol, n-C18:0) | 1-Acyl-sn-glycero-3-phosphoglycerol (n-C18:0) + Water -> Glycerophosphoglycerol + proton + octadecanoate (n-C18:0) | cytoplasm | 3.1.1.5 | HMPREF1632_RS05695 or HMPREF1632_RS05980 | -
LPLIPAL1G181: Lysophospholipase L1 (2-acylglycerophosphoglycerol, n-C18:1) | 1-Acyl-sn-glycero-3-phosphoglycerol (n-C18:1) + Water -> Glycerophosphoglycerol + proton + octadecenoate (n-C18:1) | cytoplasm | 3.1.1.5 | HMPREF1632_RS05695 or HMPREF1632_RS05980 | -
LPLIPAL2A120: Lysophospholipase L2 (2-acylglycerophosphotidate, n-C12:0) | 2-dodecanoyl-sn-glycerol 3-phosphate + Water -> laurate + Glycerol 3-phosphate + 2 proton | cytoplasm | 3.1.1.5 | HMPREF1632_RS05695 or HMPREF1632_RS05980 | -
LPLIPAL2A140: Lysophospholipase L2 (2-acylglycerophosphotidate, n-C14:0) | 2-tetradecanoyl-sn-glycerol 3-phosphate + Water -> Glycerol 3-phosphate + 2 proton + tetradecanoate (n-C14:0) | cytoplasm | 3.1.1.5 | HMPREF1632_RS05695 or HMPREF1632_RS05980 | -
LPLIPAL2A141: Lysophospholipase L2 (2-acylglycerophosphotidate, n-C14:1) | 2-tetradec-7-enoyl-sn-glycerol 3-phosphate + Water -> Glycerol 3-phosphate + 2 proton + tetradecenoate (n-C14:1) | cytoplasm | 3.1.1.5 | HMPREF1632_RS05695 or HMPREF1632_RS05980 | -
LPLIPAL2A160: Lysophospholipase L2 (2-acylglycerophosphotidate, n-C16:0) | 2-hexadecanoyl-sn-glycerol 3-phosphate + Water -> Glycerol 3-phosphate + 2 proton + Hexadecanoate (n-C16:0) | cytoplasm | 3.1.1.5 | HMPREF1632_RS05695 or HMPREF1632_RS05980 | -
LPLIPAL2A161: Lysophospholipase L2 (2-acylglycerophosphotidate, n-C16:1) | 2-hexadec-9-enoyl-sn-glycerol 3-phosphate + Water -> Glycerol 3-phosphate + 2 proton + Hexadecenoate (n-C16:1) | cytoplasm | 3.1.1.5 | HMPREF1632_RS05695 or HMPREF1632_RS05980 | -
LPLIPAL2A180: Lysophospholipase L2 (2-acylglycerophosphotidate, n-C18:0) | 2-octadecanoyl-sn-glycerol 3-phosphate + Water -> Glycerol 3-phosphate + 2 proton + octadecanoate (n-C18:0) | cytoplasm | 3.1.1.5 | HMPREF1632_RS05695 or HMPREF1632_RS05980 | -
LPLIPAL2A181: Lysophospholipase L2 (2-acylglycerophosphotidate, n-C18:1) | 2-octadec-11-enoyl-sn-glycerol 3-phosphate + Water -> Glycerol 3-phosphate + 2 proton + octadecenoate (n-C18:1) | cytoplasm | 3.1.1.5 | HMPREF1632_RS05695 or HMPREF1632_RS05980 | -
LPLIPAL2E120: Lysophospholipase L2 (2-acylglycerophosphoethanolamine, n-C12:0) | 2-Acyl-sn-glycero-3-phosphoethanolamine (n-C12:0) + Water -> laurate + sn-Glycero-3-phosphoethanolamine + proton | cytoplasm | 3.1.1.5 | HMPREF1632_RS05695 or HMPREF1632_RS05980 | -
LPLIPAL2E140: Lysophospholipase L2 (2-acylglycerophosphoethanolamine, n-C14:0) | 2-Acyl-sn-glycero-3-phosphoethanolamine (n-C14:0) + Water -> sn-Glycero-3-phosphoethanolamine + proton + tetradecanoate (n-C14:0) | cytoplasm | 3.1.1.5 | HMPREF1632_RS05695 or HMPREF1632_RS05980 | -
LPLIPAL2E141: Lysophospholipase L2 (2-acylglycerophosphoethanolamine, n-C14:1) | 2-Acyl-sn-glycero-3-phosphoethanolamine (n-C14:1) + Water -> sn-Glycero-3-phosphoethanolamine + proton + tetradecenoate (n-C14:1) | cytoplasm | 3.1.1.5 | HMPREF1632_RS05695 or HMPREF1632_RS05980 | -
LPLIPAL2E160: Lysophospholipase L2 (2-acylglycerophosphoethanolamine, n-C16:0) | 2-Acyl-sn-glycero-3-phosphoethanolamine (n-C16:0) + Water -> sn-Glycero-3-phosphoethanolamine + proton + Hexadecanoate (n-C16:0) | cytoplasm | 3.1.1.5 | HMPREF1632_RS05695 or HMPREF1632_RS05980 | -
LPLIPAL2E161: Lysophospholipase L2 (2-acylglycerophosphoethanolamine, n-C16:1) | 2-Acyl-sn-glycero-3-phosphoethanolamine (n-C16:1) + Water -> sn-Glycero-3-phosphoethanolamine + proton + Hexadecenoate (n-C16:1) | cytoplasm | 3.1.1.5 | HMPREF1632_RS05695 or HMPREF1632_RS05980 | -
LPLIPAL2E180: Lysophospholipase L2 (2-acylglycerophosphoethanolamine, n-C18:0) | 2-Acyl-sn-glycero-3-phosphoethanolamine (n-C18:0) + Water -> sn-Glycero-3-phosphoethanolamine + proton + octadecanoate (n-C18:0) | cytoplasm | 3.1.1.5 | HMPREF1632_RS05695 or HMPREF1632_RS05980 | -
LPLIPAL2E181: Lysophospholipase L2 (2-acylglycerophosphoethanolamine, n-C18:1) | 2-Acyl-sn-glycero-3-phosphoethanolamine (n-C18:1) + Water -> sn-Glycero-3-phosphoethanolamine + proton + octadecenoate (n-C18:1) | cytoplasm | 3.1.1.5 | HMPREF1632_RS05695 or HMPREF1632_RS05980 | -
LPLIPAL2G120: Lysophospholipase L2 (2-acylglycerophosphoglycerol, n-C12:0) | 2-Acyl-sn-glycero-3-phosphoglycerol (n-C12:0) + Water -> laurate + Glycerophosphoglycerol + proton | cytoplasm | 3.1.1.5 | HMPREF1632_RS05695 or HMPREF1632_RS05980 | -
LPLIPAL2G140: Lysophospholipase L2 (2-acylglycerophosphoglycerol, n-C14:0) | 2-Acyl-sn-glycero-3-phosphoglycerol (n-C14:0) + Water -> Glycerophosphoglycerol + proton + tetradecanoate (n-C14:0) | cytoplasm | 3.1.1.5 | HMPREF1632_RS05695 or HMPREF1632_RS05980 | -
LPLIPAL2G141: Lysophospholipase L2 (2-acylglycerophosphoglycerol, n-C14:1) | 2-Acyl-sn-glycero-3-phosphoglycerol (n-C14:1) + Water -> Glycerophosphoglycerol + proton + tetradecenoate (n-C14:1) | cytoplasm | 3.1.1.5 | HMPREF1632_RS05695 or HMPREF1632_RS05980 | -
LPLIPAL2G160: Lysophospholipase L2 (2-acylglycerophosphoglycerol, n-C16:0) | 2-Acyl-sn-glycero-3-phosphoglycerol (n-C16:0) + Water -> Glycerophosphoglycerol + proton + Hexadecanoate (n-C16:0) | cytoplasm | 3.1.1.5 | HMPREF1632_RS05695 or HMPREF1632_RS05980 | -
LPLIPAL2G161: Lysophospholipase L2 (2-acylglycerophosphoglycerol, n-C16:1) | 2-Acyl-sn-glycero-3-phosphoglycerol (n-C16:1) + Water -> Glycerophosphoglycerol + proton + Hexadecenoate (n-C16:1) | cytoplasm | 3.1.1.5 | HMPREF1632_RS05695 or HMPREF1632_RS05980 | -
LPLIPAL2G180: Lysophospholipase L2 (2-acylglycerophosphoglycerol, n-C18:0) | 2-Acyl-sn-glycero-3-phosphoglycerol (n-C18:0) + Water -> Glycerophosphoglycerol + proton + octadecanoate (n-C18:0) | cytoplasm | 3.1.1.5 | HMPREF1632_RS05695 or HMPREF1632_RS05980 | -
LPLIPAL2G181: Lysophospholipase L2 (2-acylglycerophosphoglycerol, n-C18:1) | 2-Acyl-sn-glycero-3-phosphoglycerol (n-C18:1) + Water -> Glycerophosphoglycerol + proton + octadecenoate (n-C18:1) | cytoplasm | 3.1.1.5 | HMPREF1632_RS05695 or HMPREF1632_RS05980 | -

Genes: HMPREF1632_RS00670, HMPREF1632_RS07585, HMPREF1632_RS03085, HMPREF1632_RS03270, HMPREF1632_RS01140, HMPREF1632_RS05695, HMPREF1632_RS05980, HMPREF1632_RS03095, HMPREF1632_RS03795, HMPREF1632_RS02510, HMPREF1632_RS02515